Organism: Rugosimonospora africana. Proteins placed by automatic annotation (unreviewed entries).

Sub-pathway: 2-hydroxy-3-oxobutyl phosphate from D-ribulose 5-phosphate
Step 1 of 1: 3,4-dihydroxy-2-butanone-4-phosphate synthase (EC 4.1.99.12); GTP cyclohydrolase II (EC 3.5.4.25). Genes: ribA_2 (Raf01_54850, A0A8J3QV01)
  D-ribulose 5-phosphate = (2S)-2-hydroxy-3-oxobutyl phosphate + formate + H(+) [RHEA:18457]
  GTP + 4 H2O = 2,5-diamino-6-hydroxy-4-(5-phosphoribosylamino)-pyrimidine + formate + 2 phosphate + 3 H(+) [RHEA:23704]

Sub-pathway: 5-amino-6-(D-ribitylamino)uracil from GTP
Step 1 of 4: GTP cyclohydrolase II (EC 3.5.4.25). Genes: ribA_1 (Raf01_44170, A0A8J3QRN8)
  GTP + 4 H2O = 2,5-diamino-6-hydroxy-4-(5-phosphoribosylamino)-pyrimidine + formate + 2 phosphate + 3 H(+) [RHEA:23704]
Step 2 of 4: diaminohydroxyphosphoribosylaminopyrimidine deaminase (EC 3.5.4.26); 5-amino-6-(5-phosphoribosylamino)uracil reductase (EC 1.1.1.193). Genes: Raf01_54870 (A0A8J3QX17)
  2,5-diamino-6-hydroxy-4-(5-phosphoribosylamino)-pyrimidine + H2O + H(+) = 5-amino-6-(5-phospho-D-ribosylamino)uracil + NH4(+) [RHEA:21868]
  5-amino-6-(5-phospho-D-ribitylamino)uracil + NADP(+) = 5-amino-6-(5-phospho-D-ribosylamino)uracil + NADPH + H(+) [RHEA:17845]

Sub-pathway: riboflavin from 2-hydroxy-3-oxobutyl phosphate and 5-amino-6-(D-ribitylamino)uracil
Step 1 of 2: 6,7-dimethyl-8-ribityllumazine synthase (EC 2.5.1.78). Genes: ribH (Raf01_54840, A0A8J3QWD3)
  (2S)-2-hydroxy-3-oxobutyl phosphate + 5-amino-6-(D-ribitylamino)uracil = 6,7-dimethyl-8-(1-D-ribityl)lumazine + phosphate + 2 H2O + H(+) [RHEA:26152]

Pathway: riboflavin biosynthesis (cofactor biosynthesis) in Rugosimonospora africana.
